Type III secretion system in Zymomonas mobilis sub mobilis NCIMB 11163

Genome GCF_000024245.1 (Alphaproteobacteria); 4 of 37 orthologous groups present.

- MltE, Lytic murein transglycosylase or regulatory protein (may contain LysM/invasin domain), includes type III secretion system proteins IagB/IpgF/YsaH (COG0741): ZA10_RS00745 (WP_012816923.1, 646 aa), ZA10_RS02860 (WP_252507008.1, 688 aa), ZA10_RS06645 (WP_012817639.1, 217 aa), ZA10_RS06970 (WP_015740156.1, 236 aa)
- SctL, Flagellar biosynthesis/Type III secretion system stator protein FliH/YscL/OrgB/HrpE, SctL family (COG1317): ZA10_RS03240 (WP_012817220.1, 253 aa)
- SctN, Flagellar biosynthesis/Type III secretion system ATPase FliI/YscN/InvC/EscN, SctN family (COG1157): ZA10_RS03235 (WP_012817219.1, 443 aa)
- SctQ, Flagellar biosynthesis/Type III secretion system protein FliN/YscQ/SpaO/HrcQ, SctQ family (COG1886): ZA10_RS03210 (WP_011240538.1, 103 aa)
Not found in this genome: FlgN (COG3418), LcrH (COG6021), LcrQ (COG6030), SctA (COG6009), SctB (COG6010), SctD (COG6011), SctE (COG5613), SctF (COG6012), SctG (COG3126), SctI (COG6013), SctJ (COG4669), SctK (COG6014), SctO (COG6015), SctP (COG6016), SctR (COG4790), SctS (COG4794), SctT (COG4791), SctU (COG4792), SctV (COG4789), SctW (COG6017), SycN (COG6023), TyeA (COG6024), YlqH (COG2257), YopE (COG6025), YopH (COG5599), YopM (COG4886), YopP (COG6026), YopR (COG6028), YopT (COG6029), YscB (COG6020), YscE (COG6019), YscG (COG6018), YscX (COG6022)
